4-coumarate degradation (aerobic) in Hypericibacter adhaerens
Subsystem of Hypericibacter-adhaerens (paromita98/RECONSTRUCTION-OF-GENOME-SCALE-METABOLIC-MODEL), a genome-scale metabolic model of Hypericibacter adhaerens. It holds 9 reactions and 6 genes.

1. 4-hydroxybenzoate,NADPH:oxygen oxidoreductase (3-hydroxylating), EC 1.14.13.2
   H+ + O2 + NADPH + 4-Hydroxybenzoate → H2O + NADP + Protocatechuate  (cytosol)

2. Vanillin: NAD oxidoreductase (34dhbald), EC 1.2.1.67
   H2O + NAD + Protocatechualdehyde ⇌ H+ + NADH + Protocatechuate  (cytosol)
   Genes: NZ_CP042582_1_721855_720698

3. 4-Coumarate:CoA ligase (AMP-forming), EC 6.2.1.12
   ATP + CoA + 4-Coumarate → PPi + H+ + AMP + 4-Coumaroyl-CoA  (cytosol)
   Genes: NZ_CP042582_1_5336365_5334329

4. Caffeate:CoA ligase (AMP-forming), EC 6.2.1.12
   ATP + CoA + Caffeate → PPi + H+ + AMP + Caffeoyl-CoA  (cytosol)
   Genes: NZ_CP042582_1_5336365_5334329

5. Ferulate:CoA ligase (AMP-forming), EC 6.2.1.34
   ATP + CoA + Ferulate → PPi + H+ + AMP + Feruloyl-CoA  (cytosol)
   Genes: NZ_CP042582_1_1697096_1695576 or NZ_CP042582_1_2028288_2026864 or NZ_CP042582_1_4995537_4996955 or NZ_CP042582_1_5336365_5334329 or NZ_CP042582_1_5761591_5760182

6. Sinapate:CoA ligase (AMP-forming), EC 6.2.1.12
   ATP + CoA + Sinapate → PPi + H+ + AMP + Sinapoyl-CoA  (cytosol)
   Genes: NZ_CP042582_1_5336365_5334329

7. trans-Cinnamate:CoA ligase (AMP-forming), EC 6.2.1.12
   ATP + CoA + (E)-Cinnamate → PPi + H+ + AMP + Cinnamoyl-CoA  (cytosol)
   Genes: NZ_CP042582_1_5336365_5334329

8. vanillin:NAD oxidoreductase, EC 1.2.1.67
   H2O + NAD + Vanillin → 2 H+ + NADH + Vanillate  (cytosol)
   Genes: NZ_CP042582_1_721855_720698

9. 4-coumarate:CoA ligase (AMP-forming), EC 6.2.1.12
   ATP + CoA + 5-Hydroxyferulate → PPi + AMP + 5-Hydroxyferuloyl-CoA  (cytosol)
   Genes: NZ_CP042582_1_5336365_5334329